# Carbapenem biosynthesis - Acetobacter ascendens
KEGG pathway aasc00332
Organism: Acetobacter ascendens (Prokaryotes > Bacteria > Alphaproteobacteria > Acetobacter)
Projected from a reference pathway through KEGG orthologs, so not all of it need apply to this organism.
Class: Metabolism > Biosynthesis of other secondary metabolites

Reactions:
* L-Glutamate => L-Glutamyl 5-phosphate. ATP + L-Glutamate <=> ADP + L-Glutamyl 5-phosphate (R00239, EC 2.7.2.11). Catalysed by glutamate 5-kinase: A4S02_07550.
* L-Glutamyl 5-phosphate => L-Glutamate 5-semialdehyde. L-Glutamate 5-semialdehyde + Orthophosphate + NADP+ <=> L-Glutamyl 5-phosphate + NADPH + H+ (R03313, EC 1.2.1.41). Catalysed by glutamate-5-semialdehyde dehydrogenase: A4S02_10290.
